L-leucine biosynthesis in Blastopirellula marina

Class: Amino-acid biosynthesis. Proteins placed by automatic annotation (unreviewed entries).

Sub-pathway: L-leucine from 3-methyl-2-oxobutanoate
Step 1 of 4: 2-isopropylmalate synthase (EC 2.3.3.13). Genes: leuA (C5Y98_27185, A0A2S8F6I8), leuA (C5Y83_13515, A0A2S8FR46), leuA (C5Y96_05515, A0A2S8G4D0), leuA (C5Y93_24945, A0A2S8GFD7)
  3-methyl-2-oxobutanoate + acetyl-CoA + H2O = (2S)-2-isopropylmalate + CoA + H(+) [RHEA:21524]
Step 2 of 4: 3-isopropylmalate dehydratase (EC 4.2.1.33). Genes: leuC (C5Y96_21425, A0A2S8F1F7), leuD (C5Y96_21420, A0A2S8F276), leuD (C5Y83_12080, A0A2S8FQ07), leuC (C5Y83_12085, A0A2S8FSA6), leuC (C5Y98_04525, A0A2S8G8S4), leuD (C5Y98_04520, A0A2S8G8U3), leuD (C5Y93_18120, A0A2S8GJZ5), leuC (C5Y93_18125, A0A2S8GK40), leuC (C5Y93_00405, A0A2S8GUS0), leuD (C5Y93_00410, A0A2S8GUS6)
  (2R,3S)-3-isopropylmalate = (2S)-2-isopropylmalate [RHEA:32287]
Step 3 of 4: 3-isopropylmalate dehydrogenase (EC 1.1.1.85). Genes: leuB (C5Y93_22785, A0A2S8GHI8)
  (2R,3S)-3-isopropylmalate + NAD(+) = 4-methyl-2-oxopentanoate + CO2 + NADH [RHEA:32271]
Step 4 of 4: branched-chain-amino-acid transaminase (EC 2.6.1.42). Genes: ilvE (C5Y98_15005, A0A2S8FMX1), ilvE (C5Y83_01625, A0A2S8G639)
  L-leucine + 2-oxoglutarate = 4-methyl-2-oxopentanoate + L-glutamate [RHEA:18321]
  L-isoleucine + 2-oxoglutarate = (S)-3-methyl-2-oxopentanoate + L-glutamate [RHEA:24801]
  L-valine + 2-oxoglutarate = 3-methyl-2-oxobutanoate + L-glutamate [RHEA:24813]
Step 4 of 4: branched-chain-amino-acid transaminase (EC 2.6.1.42). Genes: ilvE (C5Y96_13960, A0A2S8FEG8)
  L-isoleucine + 2-oxoglutarate = (S)-3-methyl-2-oxopentanoate + L-glutamate [RHEA:24801]
  L-valine + 2-oxoglutarate = 3-methyl-2-oxobutanoate + L-glutamate [RHEA:24813]
  L-leucine + 2-oxoglutarate = 4-methyl-2-oxopentanoate + L-glutamate [RHEA:18321]
